Photosynthesis > photophosphorylation > photosystem II > photosynthetic acclimation > acclimation factor activities > light-responsive regulatory protein (SEP)
Olea europaea, MapMan bin assignment (PLAZA 5.0)

Identifier: 1.1.1.5.5.3
Parent bin: Photosynthesis > photophosphorylation > photosystem II > photosynthetic acclimation > acclimation factor activities

Genes assigned to this bin (6):
- Oeu010393.1
- Oeu018599.1
- Oeu028373.1
- Oeu030683.1
- Oeu044824.1
- Oeu058831.1
